# Lipid metabolism > lipid A biosynthesis > tetra-acyl-disaccharide kinase (LpxK)

Organism: Medicago truncatula
Source: MapMan bin assignment (PLAZA 5.0)

Genes assigned to this bin (3):
- Medtr0152s0050
- Medtr3g052590
- Medtr0152s0030

Identifier: 5.6.5
Parent bin: Lipid metabolism > lipid A biosynthesis
